Cellular respiration > oxidative phosphorylation > NADH dehydrogenase complex > module Q (electron output)
Cucumis sativus, MapMan bin assignment (MapMan store resource 536)

Identifier: 2.4.1.2
Parent bin: Cellular respiration > oxidative phosphorylation > NADH dehydrogenase complex
Child terms with annotated genes: Cellular respiration > oxidative phosphorylation > NADH dehydrogenase complex > module Q (electron output) > component NQO4/ND7 (1); Cellular respiration > oxidative phosphorylation > NADH dehydrogenase complex > module Q (electron output) > component NQO5/ND9 (3); Cellular respiration > oxidative phosphorylation > NADH dehydrogenase complex > module Q (electron output) > component NQO6/PSST (1); Cellular respiration > oxidative phosphorylation > NADH dehydrogenase complex > module Q (electron output) > component NQO9/TYKY (1)

Cellular respiration > oxidative phosphorylation > NADH dehydrogenase complex > module Q (electron output) > component NQO4/ND7 (1):
yp_004849328.1

Cellular respiration > oxidative phosphorylation > NADH dehydrogenase complex > module Q (electron output) > component NQO5/ND9 (3):
- yp_004849348.1
- csav3_5g015950
- csav3_ung210330

Cellular respiration > oxidative phosphorylation > NADH dehydrogenase complex > module Q (electron output) > component NQO6/PSST (1):
- csav3_4g035540

Cellular respiration > oxidative phosphorylation > NADH dehydrogenase complex > module Q (electron output) > component NQO9/TYKY (1):
csav3_7g023570
